MapMan bin: Solute transport > carrier-mediated transport > IT superfamily > putative silicon efflux transporter (LSI2)
Species: Arabidopsis thaliana
Database: MapMan bin assignment (MapMan store resource 532)
Identifier: 24.2.7.2
Parent bin: Solute transport > carrier-mediated transport > IT superfamily

Genes assigned to this bin (1):
- AT1G02260 (Divalent ion symporter)
